MapMan bin: Phytohormone action > gibberellin > modification and degradation > gibberellin 2-oxidase (Ga2-Ox)
Species: Capsicum annuum
Database: MapMan bin assignment (PLAZA 5.0)
Identifier: 11.6.3.4
Parent bin: Phytohormone action > gibberellin > modification and degradation

Genes assigned to this bin (6):
- CAN.G904.22
- CAN.G660.26
- CAN.G375.92
- CAN.G1003.3
- CAN.G176.5
- CAN.G1003.2
